# Arginine and proline metabolism - Candidatus Methylospira mobilis
KEGG pathway mmob00330
Organism: Candidatus Methylospira mobilis (Prokaryotes > Bacteria > other Gammaproteobacteria > Methylospira)
Projected from a reference pathway through KEGG orthologs, so not all of it need apply to this organism.
Class: Metabolism > Amino acid metabolism

Polyamine biosynthesis, arginine => agmatine => putrescine => spermidine (module M00133, complete in this genome):
Step 1: L-Arginine => Agmatine. L-Arginine <=> Agmatine + CO2 (R00566, EC 4.1.1.19). Catalysed by arginine decarboxylase: speA (F6R98_17905).
Step 2: Agmatine => Putrescine. Agmatine + H2O <=> Putrescine + Urea (R01157, EC 3.5.3.11). Catalysed by agmatinase: F6R98_16725.
Step 3: New starting compound: S-Adenosyl-L-methionine => S-Adenosylmethioninamine. S-Adenosyl-L-methionine + H+ <=> S-Adenosylmethioninamine + CO2 (R00178, EC 4.1.1.50). Catalysed by S-adenosylmethionine decarboxylase: speD (F6R98_02830).
Step 4: S-Adenosylmethioninamine + Putrescine => Spermidine. S-Adenosylmethioninamine + Putrescine <=> 5'-Methylthioadenosine + Spermidine (R01920, EC 2.5.1.16). Catalysed by spermidine synthase: speE (F6R98_17900).

Proline biosynthesis, glutamate => proline (module M00015, complete in this genome):
Step 1: L-Glutamate => L-Glutamyl 5-phosphate. ATP + L-Glutamate <=> ADP + L-Glutamyl 5-phosphate (R00239, EC 2.7.2.11). Catalysed by glutamate 5-kinase: F6R98_16105.
Step 2: L-Glutamyl 5-phosphate => L-Glutamate 5-semialdehyde. L-Glutamate 5-semialdehyde + Orthophosphate + NADP+ <=> L-Glutamyl 5-phosphate + NADPH + H+ (R03313, EC 1.2.1.41). Catalysed by glutamate-5-semialdehyde dehydrogenase: F6R98_10840.
Step 3: L-Glutamate 5-semialdehyde <=> (S)-1-Pyrroline-5-carboxylate. L-Glutamate 5-semialdehyde <=> (S)-1-Pyrroline-5-carboxylate + H2O (R03314). Non-enzymatic.
Step 4: (S)-1-Pyrroline-5-carboxylate <=> L-Proline. L-Proline + NADP+ <=> (S)-1-Pyrroline-5-carboxylate + NADPH + H+ (R01251, EC 1.5.1.2). Catalysed by pyrroline-5-carboxylate reductase: F6R98_15435.

Proline metabolism (module M00972, partly present):
Step 1: L-Ornithine <=> L-Glutamate 5-semialdehyde. L-Ornithine + 2-Oxoglutarate <=> L-Glutamate 5-semialdehyde + L-Glutamate (R00667, EC 2.6.1.13). Catalysed by ornithine--oxo-acid transaminase: F6R98_20810.
Step 2: L-Glutamate 5-semialdehyde <=> (S)-1-Pyrroline-5-carboxylate. L-Glutamate 5-semialdehyde <=> (S)-1-Pyrroline-5-carboxylate + H2O (R03314). Non-enzymatic.
Step 3: (S)-1-Pyrroline-5-carboxylate <=> L-Proline. L-Proline + NAD+ <=> (S)-1-Pyrroline-5-carboxylate + NADH + H+ (R01248, EC 1.5.1.2). Catalysed by pyrroline-5-carboxylate reductase: F6R98_15435. Alternatively: Reaction R01251 (F6R98_15435), as in step 4 of module M00015.
Step 4: L-Proline => (S)-1-Pyrroline-5-carboxylate. Reaction R01253. No gene is listed for this step.

Further reactions:
- N-Carbamoylputrescine => Putrescine. N-Carbamoylputrescine + H2O <=> Putrescine + CO2 + Ammonia (R01152, EC 3.5.1.53). Catalysed by N-carbamoylputrescine amidase: F6R98_15575.
- Carboxyspermidine => Spermidine. Carboxyspermidine <=> Spermidine + CO2 (R09081, EC 4.1.1.96). Catalysed by carboxynorspermidine decarboxylase: F6R98_19250.
- L-Proline => Hydroxyproline. L-Proline + 2-Oxoglutarate + Oxygen <=> Hydroxyproline + Succinate + CO2 (R01252, EC 1.14.11.2). Catalysed by prolyl 4-hydroxylase: F6R98_11940.
- L-1-Pyrroline-3-hydroxy-5-carboxylate => Hydroxyproline. Hydroxyproline + NAD+ <=> L-1-Pyrroline-3-hydroxy-5-carboxylate + NADH + H+ (R03291, EC 1.5.1.2). Catalysed by pyrroline-5-carboxylate reductase: F6R98_15435.
- L-1-Pyrroline-3-hydroxy-5-carboxylate => Hydroxyproline. Hydroxyproline + NADP+ <=> L-1-Pyrroline-3-hydroxy-5-carboxylate + NADPH + H+ (R03293, EC 1.5.1.2). Catalysed by pyrroline-5-carboxylate reductase: F6R98_15435.
- L-erythro-4-Hydroxyglutamate => (4R)-4-Hydroxy-2-oxoglutarate. L-erythro-4-Hydroxyglutamate + 2-Oxoglutarate <=> (4R)-4-Hydroxy-2-oxoglutarate + L-Glutamate (R05052, EC 2.6.1.1). Catalysed by aspartate aminotransferase: F6R98_11160.
- L-erythro-4-Hydroxyglutamate => (4R)-4-Hydroxy-2-oxoglutarate. D-Aspartate + (4R)-4-Hydroxy-2-oxoglutarate <=> Oxaloacetate + L-erythro-4-Hydroxyglutamate (R05053, EC 2.6.1.21). Catalysed by D-alanine transaminase: F6R98_19590.
- Peptide => L-Proline. Peptide + H2O <=> L-Proline + Peptide (R00135, EC 3.4.11.5). Catalysed by proline iminopeptidase: pip (F6R98_17180).
- Carboxynorspermidine => Norspermidine. Carboxynorspermidine <=> Norspermidine + CO2 (R09082, EC 4.1.1.96). Catalysed by carboxynorspermidine decarboxylase: F6R98_19250.

Modules complete in this genome:
- Polyamine biosynthesis, arginine => agmatine => putrescine => spermidine (M00133)
- Proline biosynthesis, glutamate => proline (M00015)
